Purine metabolism - Sphingomonas sanguinis
KEGG pathway ssag00230
Organism: Sphingomonas sanguinis (Prokaryotes > Bacteria > Alphaproteobacteria > Sphingomonas)
The steps and any description are KEGG's general ones. This genome's genes are matched to them by orthology.
Class: Metabolism > Nucleotide metabolism

De novo purine biosynthesis, PRPP + glutamine => IMP (module M00048, complete in this genome)
1. 5-Phospho-alpha-D-ribose 1-diphosphate + L-Glutamine => 5-Phosphoribosylamine. 5-Phosphoribosylamine + Diphosphate + L-Glutamate <=> L-Glutamine + 5-Phospho-alpha-D-ribose 1-diphosphate + H2O (R01072, EC 2.4.2.14). Catalysed by amidophosphoribosyltransferase: purF (KV697_01115).
2. 5-Phosphoribosylamine => 5'-Phosphoribosylglycinamide. ATP + 5-Phosphoribosylamine + Glycine <=> ADP + Orthophosphate + 5'-Phosphoribosylglycinamide (R04144, EC 6.3.4.13). Catalysed by phosphoribosylamine---glycine ligase: purD (KV697_14950).
3. 5'-Phosphoribosylglycinamide => 5'-Phosphoribosyl-N-formylglycinamide. 10-Formyltetrahydrofolate + 5'-Phosphoribosylglycinamide <=> Tetrahydrofolate + 5'-Phosphoribosyl-N-formylglycinamide (R04325, EC 2.1.2.2). Catalysed by phosphoribosylglycinamide formyltransferase 1: purN (KV697_02620).
4. 5'-Phosphoribosyl-N-formylglycinamide => 2-(Formamido)-N1-(5'-phosphoribosyl)acetamidine. ATP + 5'-Phosphoribosyl-N-formylglycinamide + L-Glutamine + H2O <=> ADP + Orthophosphate + 2-(Formamido)-N1-(5'-phosphoribosyl)acetamidine + L-Glutamate (R04463, EC 6.3.5.3). Catalysed by phosphoribosylformylglycinamidine synthase subunit PurS: purS (KV697_16345); phosphoribosylformylglycinamidine synthase subunit PurQ / glutaminase: purQ (KV697_16340); phosphoribosylformylglycinamidine synthase subunit PurL: purL (KV697_01830).
5. 2-(Formamido)-N1-(5'-phosphoribosyl)acetamidine => Aminoimidazole ribotide. ATP + 2-(Formamido)-N1-(5'-phosphoribosyl)acetamidine <=> ADP + Orthophosphate + Aminoimidazole ribotide (R04208, EC 6.3.3.1). Catalysed by phosphoribosylformylglycinamidine cyclo-ligase: purM (KV697_02615).
6. Aminoimidazole ribotide => 5-Carboxyamino-1-(5-phospho-D-ribosyl)imidazole. ATP + Aminoimidazole ribotide + HCO3- <=> ADP + Orthophosphate + 5-Carboxyamino-1-(5-phospho-D-ribosyl)imidazole (R07404, EC 6.3.4.18). Catalysed by 5-(carboxyamino)imidazole ribonucleotide synthase: KV697_15015.
7. 5-Carboxyamino-1-(5-phospho-D-ribosyl)imidazole <=> 1-(5-Phospho-D-ribosyl)-5-amino-4-imidazolecarboxylate (R07405, EC 5.4.99.18). Catalysed by 5-(carboxyamino)imidazole ribonucleotide mutase: purE (KV697_15020).
8. 1-(5-Phospho-D-ribosyl)-5-amino-4-imidazolecarboxylate <=> 1-(5'-Phosphoribosyl)-5-amino-4-(N-succinocarboxamide)-imidazole. ATP + 1-(5-Phospho-D-ribosyl)-5-amino-4-imidazolecarboxylate + L-Aspartate <=> ADP + Orthophosphate + 1-(5'-Phosphoribosyl)-5-amino-4-(N-succinocarboxamide)-imidazole (R04591, EC 6.3.2.6). Catalysed by phosphoribosylaminoimidazole-succinocarboxamide synthase: KV697_16350.
9. 1-(5'-Phosphoribosyl)-5-amino-4-(N-succinocarboxamide)-imidazole <=> 1-(5'-Phosphoribosyl)-5-amino-4-imidazolecarboxamide. 1-(5'-Phosphoribosyl)-5-amino-4-(N-succinocarboxamide)-imidazole <=> Fumarate + 1-(5'-Phosphoribosyl)-5-amino-4-imidazolecarboxamide (R04559, EC 4.3.2.2). Catalysed by adenylosuccinate lyase: purB (KV697_06730).
10. 1-(5'-Phosphoribosyl)-5-amino-4-imidazolecarboxamide => 1-(5'-Phosphoribosyl)-5-formamido-4-imidazolecarboxamide. 10-Formyltetrahydrofolate + 1-(5'-Phosphoribosyl)-5-amino-4-imidazolecarboxamide <=> Tetrahydrofolate + 1-(5'-Phosphoribosyl)-5-formamido-4-imidazolecarboxamide (R04560, EC 2.1.2.3). Catalysed by phosphoribosylaminoimidazolecarboxamide formyltransferase / IMP cyclohydrolase: purH (KV697_12900).
11. 1-(5'-Phosphoribosyl)-5-formamido-4-imidazolecarboxamide <=> IMP. IMP + H2O <=> 1-(5'-Phosphoribosyl)-5-formamido-4-imidazolecarboxamide (R01127, EC 3.5.4.10). Catalysed by phosphoribosylaminoimidazolecarboxamide formyltransferase / IMP cyclohydrolase: purH.

Adenine ribonucleotide degradation, AMP => Urate (module M00958, complete in this genome)
1. AMP => IMP. Reaction R00181. No gene is listed for this step.
2. IMP => Inosine. IMP + H2O <=> Inosine + Orthophosphate (R01126, EC 3.1.3.5). Catalysed by 5'/3'-nucleotidase: surE (KV697_03700).
3. From the substrate of step 1: AMP => Adenosine. AMP + H2O <=> Adenosine + Orthophosphate (R00183, EC 3.1.3.5). Catalysed by 5'/3'-nucleotidase: surE.
4. Adenosine => Inosine. Adenosine + H2O <=> Inosine + Ammonia (R01560, EC 3.5.4.4). Catalysed by purine-nucleoside/S-methyl-5'-thioadenosine phosphorylase / adenosine deaminase: pgeF (KV697_14850).
5. Inosine <=> Hypoxanthine. Inosine + Orthophosphate <=> Hypoxanthine + alpha-D-Ribose 1-phosphate (R01863, EC 2.4.2.1). Catalysed by purine-nucleoside/S-methyl-5'-thioadenosine phosphorylase / adenosine deaminase: pgeF.
6. Hypoxanthine => Xanthine. Hypoxanthine + NAD+ + H2O <=> Xanthine + NADH + H+ (R01768, EC 1.17.1.4). Catalysed by xanthine dehydrogenase YagR molybdenum-binding subunit: KV697_07880, KV697_19280; xanthine dehydrogenase YagS FAD-binding subunit: KV697_07875, KV697_19285; xanthine dehydrogenase YagT iron-sulfur-binding subunit: KV697_07870, paoA (KV697_19290).
7. Xanthine => Urate. Xanthine + NAD+ + H2O <=> Urate + NADH + H+ (R02103, EC 1.17.1.4). Catalysed by xanthine dehydrogenase YagR molybdenum-binding subunit: KV697_07880, KV697_19280; xanthine dehydrogenase YagS FAD-binding subunit: KV697_07875, KV697_19285; xanthine dehydrogenase YagT iron-sulfur-binding subunit: KV697_07870, paoA.

Guanine ribonucleotide biosynthesis, IMP => GDP,GTP (module M00050, complete in this genome)
1. IMP => Xanthosine 5'-phosphate. IMP + NAD+ + H2O <=> Xanthosine 5'-phosphate + NADH + H+ (R01130, EC 1.1.1.205). Catalysed by IMP dehydrogenase: guaB (KV697_02685).
2. Xanthosine 5'-phosphate => GMP. ATP + Xanthosine 5'-phosphate + Ammonia <=> AMP + Diphosphate + GMP (R01230, EC 6.3.5.2). Catalysed by GMP synthase (glutamine-hydrolysing): guaA (KV697_16285). Alternatively: ATP + Xanthosine 5'-phosphate + L-Glutamine + H2O <=> AMP + Diphosphate + GMP + L-Glutamate (R01231, EC 6.3.5.2). Catalysed by GMP synthase (glutamine-hydrolysing): guaA.
3. GMP <=> GDP. ATP + GMP <=> ADP + GDP (R00332, EC 2.7.4.8). Catalysed by guanylate kinase: gmk (KV697_06940).
4. GDP <=> GTP. ATP + GDP <=> ADP + GTP (R00330, EC 2.7.4.6). Catalysed by nucleoside-diphosphate kinase: ndk (KV697_02640).

Adenine ribonucleotide biosynthesis, IMP => ADP,ATP (module M00049, complete in this genome)
1. IMP => N6-(1,2-Dicarboxyethyl)-AMP. GTP + IMP + L-Aspartate <=> GDP + Orthophosphate + N6-(1,2-Dicarboxyethyl)-AMP (R01135, EC 6.3.4.4). Catalysed by adenylosuccinate synthase: KV697_09040.
2. N6-(1,2-Dicarboxyethyl)-AMP => AMP. N6-(1,2-Dicarboxyethyl)-AMP <=> Fumarate + AMP (R01083, EC 4.3.2.2). Catalysed by adenylosuccinate lyase: purB.
3. AMP <=> ADP. ATP + AMP <=> 2 ADP (R00127, EC 2.7.4.3). Catalysed by adenylate kinase: KV697_08680.
4. ADP <=> ATP. ATP + NDP <=> ADP + Nucleoside triphosphate (R00331, EC 2.7.4.6). Catalysed by nucleoside-diphosphate kinase: ndk.

Deoxyribonucleotide biosynthesis, ADP/GDP/CDP/UDP => dATP/dGTP/dCTP/dUTP (module M00053, complete in this genome)
1. ADP => dADP. dADP + Thioredoxin disulfide + H2O <=> Thioredoxin + ADP (R02017, EC 1.17.4.1). Catalysed by ribonucleoside-diphosphate reductase alpha chain: KV697_08410; ribonucleoside-diphosphate reductase beta chain: KV697_08430.
2. dADP <=> dATP. ATP + dADP <=> ADP + dATP (R01137, EC 2.7.4.6). Catalysed by nucleoside-diphosphate kinase: ndk.
3. New starting compound: GDP => dGDP. dGDP + Thioredoxin disulfide + H2O <=> GDP + Thioredoxin (R02019, EC 1.17.4.1). Catalysed by ribonucleoside-diphosphate reductase alpha chain: KV697_08410; ribonucleoside-diphosphate reductase beta chain: KV697_08430.
4. dGDP <=> dGTP. ATP + dGDP <=> ADP + dGTP (R01857, EC 2.7.4.6). Catalysed by nucleoside-diphosphate kinase: ndk.
5. New starting compound: CDP => dCDP. dCDP + Thioredoxin disulfide + H2O <=> Thioredoxin + CDP (R02024, EC 1.17.4.1). Catalysed by ribonucleoside-diphosphate reductase alpha chain: KV697_08410; ribonucleoside-diphosphate reductase beta chain: KV697_08430.
6. dCDP => dCTP. ATP + dCDP <=> ADP + dCTP (R02326, EC 2.7.4.6). Catalysed by nucleoside-diphosphate kinase: ndk.
7. New starting compound: UDP => dUDP. dUDP + Thioredoxin disulfide + H2O <=> Thioredoxin + UDP (R02018, EC 1.17.4.1). Catalysed by ribonucleoside-diphosphate reductase alpha chain: KV697_08410; ribonucleoside-diphosphate reductase beta chain: KV697_08430.
8. dUDP => dUTP. ATP + dUDP <=> ADP + dUTP (R02331, EC 2.7.4.6). Catalysed by nucleoside-diphosphate kinase: ndk.

Guanine ribonucleotide degradation, GMP => Urate (module M00959, partly present)
1. GMP => Guanosine. GMP + H2O <=> Guanosine + Orthophosphate (R01227, EC 3.1.3.5). Catalysed by 5'/3'-nucleotidase: surE.
2. Guanosine <=> Guanine. Guanosine + Orthophosphate <=> Guanine + alpha-D-Ribose 1-phosphate (R02147, EC 2.4.2.1). Catalysed by purine-nucleoside/S-methyl-5'-thioadenosine phosphorylase / adenosine deaminase: pgeF.
3. Guanine => Xanthine. Reaction R01676. No gene is listed for this step.
4. Xanthine => Urate. Reaction R02103 (KV697_07880, KV697_19280, KV697_07875, KV697_19285, KV697_07870, paoA), as in step 7 of module M00958.

Further reactions
* D-Ribose 5-phosphate => 5-Phospho-alpha-D-ribose 1-diphosphate. ATP + D-Ribose 5-phosphate <=> AMP + 5-Phospho-alpha-D-ribose 1-diphosphate (R01049, EC 2.7.6.1). Catalysed by ribose-phosphate pyrophosphokinase: KV697_12220.
* 1-(5'-Phosphoribosyl)-5-amino-4-imidazolecarboxamide <=> 5-Amino-4-imidazolecarboxyamide. 1-(5'-Phosphoribosyl)-5-amino-4-imidazolecarboxamide + Diphosphate <=> 5-Amino-4-imidazolecarboxyamide + 5-Phospho-alpha-D-ribose 1-diphosphate (R04378, EC 2.4.2.7). Catalysed by adenine phosphoribosyltransferase: KV697_07415.
* AMP => Adenine. AMP + H2O <=> Adenine + D-Ribose 5-phosphate (R00182, EC 3.2.2.4). Catalysed by AMP nucleosidase: KV697_03880.
* dAMP <=> dADP. ATP + dAMP <=> ADP + dADP (R01547, EC 2.7.4.3). Catalysed by adenylate kinase: KV697_08680.
* dAMP <=> Deoxyadenosine. dAMP + H2O <=> Deoxyadenosine + Orthophosphate (R02088, EC 3.1.3.5). Catalysed by 5'/3'-nucleotidase: surE.
* AMP <=> Adenine. AMP + Diphosphate <=> Adenine + 5-Phospho-alpha-D-ribose 1-diphosphate (R00190, EC 2.4.2.7). Catalysed by adenine phosphoribosyltransferase: KV697_07415.
* Adenosine <=> Adenine. Adenosine + Orthophosphate <=> Adenine + alpha-D-Ribose 1-phosphate (R01561, EC 2.4.2.1). Catalysed by purine-nucleoside/S-methyl-5'-thioadenosine phosphorylase / adenosine deaminase: pgeF.
* Xanthosine 5'-phosphate => Xanthosine. Xanthosine 5'-phosphate + H2O <=> Xanthosine + Orthophosphate (R02719, EC 3.1.3.5). Catalysed by 5'/3'-nucleotidase: surE.
* ATP => AMP. ATP + H2O <=> AMP + Diphosphate (R00087, EC 3.6.1.9). Catalysed by nucleoside triphosphate diphosphatase: mazG (KV697_02510).
* dGTP => dGMP. dGTP + H2O <=> dGMP + Diphosphate (R01855, EC 3.6.1.-). Catalysed by XTP/dITP diphosphohydrolase: rdgB (KV697_06880).
* dGMP <=> Deoxyguanosine. dGMP + H2O <=> Deoxyguanosine + Orthophosphate (R01968, EC 3.1.3.5). Catalysed by 5'/3'-nucleotidase: surE.
* dGMP <=> dGDP. ATP + dGMP <=> ADP + dGDP (R02090, EC 2.7.4.8). Catalysed by guanylate kinase: gmk.
* N6-Succino-2-amino-2'-deoxyadenylate => dZMP. N6-Succino-2-amino-2'-deoxyadenylate <=> dZMP + Fumarate (R12851, EC 4.3.2.2). Catalysed by adenylosuccinate lyase: purB.
* dZMP => dZDP. dZMP + ATP <=> dZDP + ADP (R12852, EC 2.7.4.8). Catalysed by guanylate kinase: gmk.
* dZDP => dZTP. dZDP + ATP <=> dZTP + ADP (R12853, EC 2.7.4.6). Catalysed by nucleoside-diphosphate kinase: ndk.
* dGTP => Deoxyguanosine. dGTP + H2O <=> Deoxyguanosine + Triphosphate (R01856, EC 3.1.5.1). Catalysed by dGTPase: KV697_05645.
* GTP => GMP. GTP + H2O <=> GMP + Diphosphate (R00426, EC 3.6.1.9). Catalysed by nucleoside triphosphate diphosphatase: mazG.
* GTP => Guanosine 3'-diphosphate 5'-triphosphate. ATP + GTP <=> AMP + Guanosine 3'-diphosphate 5'-triphosphate (R00429, EC 2.7.6.5). Catalysed by GTP diphosphokinase / guanosine-3',5'-bis(diphosphate) 3'-diphosphatase: KV697_14510.
* Guanosine 3'-diphosphate 5'-triphosphate <=> Guanosine 3',5'-bis(diphosphate). Guanosine 3'-diphosphate 5'-triphosphate + H2O <=> Guanosine 3',5'-bis(diphosphate) + Orthophosphate (R03409, EC 3.6.1.11, 3.6.1.40). Catalysed by exopolyphosphatase / guanosine-5'-triphosphate,3'-diphosphate pyrophosphatase: KV697_02595, KV697_13285.
* Guanosine 3',5'-bis(diphosphate) <=> GDP. Guanosine 3',5'-bis(diphosphate) + H2O <=> GDP + Diphosphate (R00336, EC 3.1.7.2). Catalysed by GTP diphosphokinase / guanosine-3',5'-bis(diphosphate) 3'-diphosphatase: KV697_14510.
* IDP <=> ITP. ATP + IDP <=> ADP + ITP (R00722, EC 2.7.4.6). Catalysed by nucleoside-diphosphate kinase: ndk.
* ITP => IMP. ITP + H2O <=> IMP + Diphosphate (R00720, EC 3.6.1.66). Catalysed by XTP/dITP diphosphohydrolase: rdgB; nucleoside triphosphate diphosphatase: mazG.
* ADP-ribose => D-Ribose 5-phosphate. ADP-ribose + H2O <=> AMP + D-Ribose 5-phosphate (R01054, EC 3.6.1.13, 3.6.1.-). Catalysed by ADP-ribose diphosphatase: KV697_15580.
* alpha-D-Ribose 1-phosphate <=> D-Ribose 5-phosphate (R01057, EC 5.4.2.2). Catalysed by phosphoglucomutase: KV697_15770.
* XTP => Xanthosine 5'-phosphate. XTP + H2O <=> Xanthosine 5'-phosphate + Diphosphate (R02720, EC 3.6.1.66). Catalysed by XTP/dITP diphosphohydrolase: rdgB.
* dIDP <=> dITP. ATP + dIDP <=> ADP + dITP (R03530, EC 2.7.4.6). Catalysed by nucleoside-diphosphate kinase: ndk.
* dITP => 2'-Deoxyinosine 5'-phosphate. dITP + H2O <=> 2'-Deoxyinosine 5'-phosphate + Diphosphate (R03531, EC 3.6.1.66). Catalysed by XTP/dITP diphosphohydrolase: rdgB.
* 3'-AMP => Adenosine. 3'-AMP + H2O <=> Adenosine + Orthophosphate (R01562, EC 3.1.3.6). Catalysed by 5'/3'-nucleotidase: surE.
* Guanosine 3'-phosphate => Guanosine. Guanosine 3'-phosphate + H2O <=> Guanosine + Orthophosphate (R02148, EC 3.1.3.6). Catalysed by 5'/3'-nucleotidase: surE.
* Sulfate => Adenylyl sulfate. ATP + Sulfate <=> Diphosphate + Adenylyl sulfate (R00529, EC 2.7.7.4). Catalysed by bifunctional enzyme CysN/CysC: cysN (KV697_03085); sulfate adenylyltransferase subunit 2: cysD (KV697_03080).
* Adenylyl sulfate => 3'-Phosphoadenylyl sulfate. ATP + Adenylyl sulfate <=> ADP + 3'-Phosphoadenylyl sulfate (R00509, EC 2.7.1.25). Catalysed by bifunctional enzyme CysN/CysC: cysN.

Modules complete in this genome
* De novo purine biosynthesis, PRPP + glutamine => IMP (M00048)
* Adenine ribonucleotide biosynthesis, IMP => ADP,ATP (M00049)
* Guanine ribonucleotide biosynthesis, IMP => GDP,GTP (M00050)
* Deoxyribonucleotide biosynthesis, ADP/GDP/CDP/UDP => dATP/dGTP/dCTP/dUTP (M00053)
* PRPP biosynthesis, ribose-5P => PRPP (M00005)
* Adenine ribonucleotide degradation, AMP => Urate (M00958)
